Regulatory network of nutrient accumulation

Organism: Coffea canephora
Source: Plant Reactome R-CCN-9626305

Inferred computationally, by protein orthology, from the curated rice pathway; names of forms and residue numbers follow that pathway's proteins.

Parent pathway: Seed development
Sub-pathways:
- Starch biosynthesis

Steps (the source gives no order; links and order are inferred where one step's product is used by another):

Reaction 1: Physical interaction of GPA3 with VPS9A
Equation: GSCOC_T00029582001 [trans-Golgi network membrane] + GSCOC_T00010166001 [cytosol] → GPA3-VPS9a complex [trans-Golgi network membrane]
Where:
  GPA3-VPS9a complex = complex of GSCOC_T00029582001, GSCOC_T00010166001
Followed by: step 2, step 3

Reaction 2: Conversion of Rab5a:GDP into Rab5a:GTP
Equation: Rab5a:GDP [Golgi-associated vesicle] + GTP [cytosol] → Rab5a:GTP [Golgi-associated vesicle] + GDP [cytosol]
Activated by: GPA3-VPS9a complex [trans-Golgi network membrane]
Where:
  Rab5a:GDP = complex of GSCOC_T00036842001, GDP
  Rab5a:GTP = complex of GSCOC_T00036842001, GTP
Followed by: step 3

Reaction 3: Physical interaction of GPA3 with Rab5a via VPS9a
Equation: GPA3-VPS9a complex [trans-Golgi network membrane] + Rab5a:GTP [Golgi-associated vesicle] → GPA3-VPS9a-Rab5a:GTP [Golgi-associated vesicle]
Where:
  GPA3-VPS9a-Rab5a:GTP = complex of GPA3-VPS9a complex, Rab5a:GTP

Reaction 4: Synthesis of highly branched alpha-glucan
Equation: a 1,4-alpha-D-glucan → a 1,4-alpha-D-glucan
Takes place in: plastid stroma
Enzyme or catalyst: BE, 1,4-alpha-glucan branching enzyme activity (EC 2.4.1.18)
Where:
  a 1,4-alpha-D-glucan = (1->4)-alpha-D-glucan
  BE = any of GSCOC_T00024521001, GSCOC_T00043088001
Followed by: step 7, step 5

Reaction 5: Synthesis of amylose
Equation: ADP-alpha-D-glucose + a 1,4-alpha-D-glucan → ADP + amylose
Takes place in: plastid stroma
Enzyme or catalyst: GSCOC_T00035675001, alpha-1,4-glucan glucosyltransferase (NDP-glucose donor) activity (EC 2.4.1.242)
Where:
  ADP-alpha-D-glucose = ADP alpha-D-glucoside
Followed by: step 6

Reaction 6: Conversion of amylose to amylopectin
Equation: amylose → amylopectin
Takes place in: plastid stroma

Reaction 7: Synthesis of amylopectin
Equation: a 1,4-alpha-D-glucan → amylopectin
Takes place in: plastid stroma
Enzyme or catalyst: GSCOC_T00029502001, isoamylase activity (EC 3.2.1.68)

Participating genes (sub-pathways included) (24): GSCOC_T00010166001, GSCOC_T00014246001, GSCOC_T00017783001, GSCOC_T00019971001, GSCOC_T00020249001, GSCOC_T00021062001, GSCOC_T00021535001, GSCOC_T00023115001, GSCOC_T00024521001, GSCOC_T00024764001, GSCOC_T00026017001, GSCOC_T00029427001, GSCOC_T00029502001, GSCOC_T00029582001, GSCOC_T00032889001, GSCOC_T00032908001, GSCOC_T00034629001, GSCOC_T00035027001, GSCOC_T00035675001, GSCOC_T00036842001, GSCOC_T00038489001, GSCOC_T00038864001, GSCOC_T00039572001, GSCOC_T00043088001